Urate degradation in Yoonia rosea

Class: Purine metabolism. Proteins placed by automatic annotation (unreviewed entries).

Other members. Genes: SAMN05421665_0663 (A0A1R3WJ54)
